Organism: Puniceispirillum marinum (SeqCode). Proteins placed by automatic annotation (unreviewed entries).

Sub-pathway: 5-aminolevulinate from glycine
Step 1 of 1: 5-aminolevulinate synthase (EC 2.3.1.37). Genes: SAR116_0081 (D5BNQ7)
  succinyl-CoA + glycine + H(+) = 5-aminolevulinate + CO2 + CoA [RHEA:12921]

Sub-pathway: coproporphyrinogen-III from 5-aminolevulinate
Step 1 of 4: porphobilinogen synthase (EC 4.2.1.24). Genes: SAR116_0525 (D5BR71)
  2 5-aminolevulinate = porphobilinogen + 2 H2O + H(+) [RHEA:24064]
Step 2 of 4: hydroxymethylbilane synthase (EC 2.5.1.61). Genes: hemC (SAR116_1475, D5BTX1)
  4 porphobilinogen + H2O = hydroxymethylbilane + 4 NH4(+) [RHEA:13185]
Step 4 of 4: uroporphyrinogen decarboxylase (EC 4.1.1.37). Genes: hemE (SAR116_1641, D5BUD7)
  uroporphyrinogen III + 4 H(+) = coproporphyrinogen III + 4 CO2 [RHEA:19865]

Sub-pathway: protoporphyrinogen-IX from coproporphyrinogen-III (O2 route)
Step 1 of 1: coproporphyrinogen oxidase (EC 1.3.3.3). Genes: hemF (SAR116_2186, D5BNZ5)
  coproporphyrinogen III + O2 + 2 H(+) = protoporphyrinogen IX + 2 CO2 + 2 H2O [RHEA:18257]

Sub-pathway: protoporphyrin-IX from protoporphyrinogen-IX
Step 1 of 1. Genes: SAR116_1642 (D5BUD8)
  protoporphyrinogen IX + 3 A = protoporphyrin IX + 3 AH2 [RHEA:62000]

Pathway: protoporphyrin-IX biosynthesis (porphyrin-containing compound metabolism) in Puniceispirillum marinum (SeqCode).
